Organism: Barrientosiimonas endolithica NBRC 110608, genome GCF_030296655.1 (Actinomycetota); 5 of 10 orthologous groups of one pathway present.

- AcoB, Pyruvate/2-oxoglutarate/acetoin dehydrogenase complex, dehydrogenase (E1) component, beta subunit (COG0022; EC 1.2.4.1): QUE40_RS00140 (WP_142007684.1, 330 aa)
- AceF, Pyruvate/2-oxoglutarate dehydrogenase complex, dihydrolipoamide acyltransferase (E2) component (COG0508; EC 2.3.1.12): QUE40_RS00145 (WP_289231933.1, 468 aa), QUE40_RS04195 (WP_142004541.1, 1381 aa), QUE40_RS06515 (WP_289232656.1, 694 aa), QUE40_RS15980 (WP_289231570.1, 543 aa), QUE40_RS16880 (WP_289231703.1, 1015 aa)
- PorA, Pyruvate:ferredoxin oxidoreductase or related 2-oxoacid:ferredoxin oxidoreductase, alpha subunit (COG0674; EC 1.2.7.1): QUE40_RS02315 (WP_289232200.1, 639 aa)
- PorG, Pyruvate:ferredoxin oxidoreductase or related 2-oxoacid:ferredoxin oxidoreductase, gamma subunit (COG1014; EC 1.2.7.1): QUE40_RS02315 (WP_289232200.1, 639 aa)
- AcoA, TPP-dependent pyruvate or acetoin dehydrogenase subunit alpha (COG1071; EC 1.2.4.1): QUE40_RS00135 (WP_289233128.1, 390 aa)
Not found in this genome: PorB (COG1013), PorD (COG1144), PflD (COG1882), AceE (COG2609), PDC1 (COG3961)

Pathway or system: Pyruvate oxidation.
